Organism: Polaromonas JS666, genome GCF_000013865.1 (Betaproteobacteria); 5 of 5 orthologous groups of one pathway present.

- GcvP1, Glycine cleavage system protein P (pyridoxal-binding), N-terminal domain (COG0403; EC 1.4.4.2): BPRO_RS09290 (WP_041388648.1, 995 aa)
- GcvP2, Glycine cleavage system protein P (pyridoxal-binding), C-terminal domain (COG1003; EC 1.4.4.2): BPRO_RS09290 (WP_041388648.1, 995 aa)
- GcvT, Glycine cleavage system protein T (aminomethyltransferase) (COG0404; EC 2.1.2.10): BPRO_RS09300 (WP_232291550.1, 361 aa)
- GcvH, Glycine cleavage system protein H (lipoate-binding) (COG0509): BPRO_RS09295 (WP_011482799.1, 122 aa)
- Lpd, Dihydrolipoyl dehydrogenase (COG1249; EC 1.8.1.4): BPRO_RS03160 (WP_011481605.1, 459 aa), BPRO_RS07520 (WP_011482456.1, 461 aa), BPRO_RS11075 (WP_011483152.1, 561 aa), BPRO_RS13020 (WP_011483536.1, 475 aa)

Pathway or system: Glycine cleavage.
